A KEGG organism pathway
Organism: Deinococcus radiophilus (Prokaryotes > Bacteria > Deinococcota > Deinococcus)
Genes are placed on KEGG's reference pathway by orthology. The organism may not use every step.

Reaction sequence 1:
(1) Acetyl-[acyl-carrier protein] + Malonyl-[acyl-carrier protein] => Acetoacetyl-[acp]. Acetyl-[acyl-carrier protein] + Malonyl-[acyl-carrier protein] <=> Acetoacetyl-[acp] + CO2 + Acyl-carrier protein (R04355, EC 2.3.1.179). Catalysed by 3-oxoacyl-[acyl-carrier-protein] synthase II: fabF (LMT64_08325).
(2) Acetoacetyl-[acp] <=> (3R)-3-Hydroxybutanoyl-[acyl-carrier protein]. (3R)-3-Hydroxybutanoyl-[acyl-carrier protein] + NADP+ <=> Acetoacetyl-[acp] + NADPH + H+ (R04533, EC 1.1.1.100). Catalysed by 3-oxoacyl-[acyl-carrier protein] reductase: LMT64_03530, fabG (LMT64_08315).
(3) (3R)-3-Hydroxybutanoyl-[acyl-carrier protein] <=> But-2-enoyl-[acyl-carrier protein]. (3R)-3-Hydroxybutanoyl-[acyl-carrier protein] <=> But-2-enoyl-[acyl-carrier protein] + H2O (R04428, EC 4.2.1.59). Catalysed by 3-hydroxyacyl-[acyl-carrier-protein] dehydratase: fabZ (LMT64_02120).
(4) But-2-enoyl-[acyl-carrier protein] <=> Butyryl-[acp]. Butyryl-[acp] + NAD+ <=> But-2-enoyl-[acyl-carrier protein] + NADH + H+ (R04429, EC 1.3.1.9). Catalysed by enoyl-[acyl-carrier protein] reductase I: LMT64_06125. Alternatively: Butyryl-[acp] + NADP+ <=> But-2-enoyl-[acyl-carrier protein] + NADPH + H+ (R04430, EC 1.3.1.10). Catalysed by enoyl-[acyl-carrier protein] reductase I: LMT64_06125.
(5) Butyryl-[acp] + Malonyl-[acyl-carrier protein] => 3-Oxohexanoyl-[acp]. Butyryl-[acp] + Malonyl-[acyl-carrier protein] <=> 3-Oxohexanoyl-[acp] + CO2 + Acyl-carrier protein (R04952, EC 2.3.1.179). Catalysed by 3-oxoacyl-[acyl-carrier-protein] synthase II: fabF.
(6) 3-Oxohexanoyl-[acp] <=> (3R)-3-Hydroxyhexanoyl-[acyl-carrier protein]. (3R)-3-Hydroxyhexanoyl-[acyl-carrier protein] + NADP+ <=> 3-Oxohexanoyl-[acp] + NADPH + H+ (R04953, EC 1.1.1.100). Catalysed by 3-oxoacyl-[acyl-carrier protein] reductase: LMT64_03530, fabG.
(7) (3R)-3-Hydroxyhexanoyl-[acyl-carrier protein] <=> trans-Hex-2-enoyl-[acp]. (3R)-3-Hydroxyhexanoyl-[acyl-carrier protein] <=> trans-Hex-2-enoyl-[acp] + H2O (R04954, EC 4.2.1.59). Catalysed by 3-hydroxyacyl-[acyl-carrier-protein] dehydratase: fabZ.
(8) trans-Hex-2-enoyl-[acp] <=> Hexanoyl-[acp]. Hexanoyl-[acp] + NAD+ <=> trans-Hex-2-enoyl-[acp] + NADH + H+ (R04955, EC 1.3.1.9). Catalysed by enoyl-[acyl-carrier protein] reductase I: LMT64_06125. Alternatively: Hexanoyl-[acp] + NADP+ <=> trans-Hex-2-enoyl-[acp] + NADPH + H+ (R04956, EC 1.3.1.10). Catalysed by enoyl-[acyl-carrier protein] reductase I: LMT64_06125.
(9) Hexanoyl-[acp] + Malonyl-[acyl-carrier protein] => 3-Oxooctanoyl-[acp]. Hexanoyl-[acp] + Malonyl-[acyl-carrier protein] <=> 3-Oxooctanoyl-[acp] + CO2 + Acyl-carrier protein (R04957, EC 2.3.1.179). Catalysed by 3-oxoacyl-[acyl-carrier-protein] synthase II: fabF.
(10) 3-Oxooctanoyl-[acp] <=> (3R)-3-Hydroxyoctanoyl-[acyl-carrier protein]. (3R)-3-Hydroxyoctanoyl-[acyl-carrier protein] + NADP+ <=> 3-Oxooctanoyl-[acp] + NADPH + H+ (R04536, EC 1.1.1.100). Catalysed by 3-oxoacyl-[acyl-carrier protein] reductase: LMT64_03530, fabG.
(11) (3R)-3-Hydroxyoctanoyl-[acyl-carrier protein] <=> trans-Oct-2-enoyl-[acp]. (3R)-3-Hydroxyoctanoyl-[acyl-carrier protein] <=> trans-Oct-2-enoyl-[acp] + H2O (R04537, EC 4.2.1.59). Catalysed by 3-hydroxyacyl-[acyl-carrier-protein] dehydratase: fabZ.
(12) trans-Oct-2-enoyl-[acp] <=> Octanoyl-[acp]. Octanoyl-[acp] + NAD+ <=> trans-Oct-2-enoyl-[acp] + NADH + H+ (R04958, EC 1.3.1.9). Catalysed by enoyl-[acyl-carrier protein] reductase I: LMT64_06125. Alternatively: Octanoyl-[acp] + NADP+ <=> trans-Oct-2-enoyl-[acp] + NADPH + H+ (R04959, EC 1.3.1.10). Catalysed by enoyl-[acyl-carrier protein] reductase I: LMT64_06125.
(13) Octanoyl-[acp] + Malonyl-[acyl-carrier protein] => 3-Oxodecanoyl-[acp]. Octanoyl-[acp] + Malonyl-[acyl-carrier protein] <=> 3-Oxodecanoyl-[acp] + CO2 + Acyl-carrier protein (R04960, EC 2.3.1.179). Catalysed by 3-oxoacyl-[acyl-carrier-protein] synthase II: fabF.
(14) 3-Oxodecanoyl-[acp] <=> (3R)-3-Hydroxydecanoyl-[acyl-carrier protein]. (3R)-3-Hydroxydecanoyl-[acyl-carrier protein] + NADP+ <=> 3-Oxodecanoyl-[acp] + NADPH (R04534, EC 1.1.1.100). Catalysed by 3-oxoacyl-[acyl-carrier protein] reductase: LMT64_03530, fabG.
(15) (3R)-3-Hydroxydecanoyl-[acyl-carrier protein] <=> trans-Dec-2-enoyl-[acp]. (3R)-3-Hydroxydecanoyl-[acyl-carrier protein] <=> trans-Dec-2-enoyl-[acp] + H2O (R04535, EC 4.2.1.59). Catalysed by 3-hydroxyacyl-[acyl-carrier-protein] dehydratase: fabZ.
(16) trans-Dec-2-enoyl-[acp] <=> Decanoyl-[acp]. Decanoyl-[acp] + NAD+ <=> trans-Dec-2-enoyl-[acp] + NADH + H+ (R04961, EC 1.3.1.9). Catalysed by enoyl-[acyl-carrier protein] reductase I: LMT64_06125. Alternatively: Decanoyl-[acp] + NADP+ <=> trans-Dec-2-enoyl-[acp] + NADPH + H+ (R04962, EC 1.3.1.10). Catalysed by enoyl-[acyl-carrier protein] reductase I: LMT64_06125.
(17) Decanoyl-[acp] + Malonyl-[acyl-carrier protein] => 3-Oxododecanoyl-[acp]. Decanoyl-[acp] + Malonyl-[acyl-carrier protein] <=> 3-Oxododecanoyl-[acp] + CO2 + Acyl-carrier protein (R04963, EC 2.3.1.179). Catalysed by 3-oxoacyl-[acyl-carrier-protein] synthase II: fabF.
(18) 3-Oxododecanoyl-[acp] <=> (3R)-3-Hydroxydodecanoyl-[acyl-carrier protein]. (3R)-3-Hydroxydodecanoyl-[acyl-carrier protein] + NADP+ <=> 3-Oxododecanoyl-[acp] + NADPH + H+ (R04964, EC 1.1.1.100). Catalysed by 3-oxoacyl-[acyl-carrier protein] reductase: LMT64_03530, fabG.
(19) (3R)-3-Hydroxydodecanoyl-[acyl-carrier protein] <=> trans-Dodec-2-enoyl-[acp]. (3R)-3-Hydroxydodecanoyl-[acyl-carrier protein] <=> trans-Dodec-2-enoyl-[acp] + H2O (R04965, EC 4.2.1.59). Catalysed by 3-hydroxyacyl-[acyl-carrier-protein] dehydratase: fabZ.
(20) trans-Dodec-2-enoyl-[acp] <=> Dodecanoyl-[acyl-carrier protein]. Dodecanoyl-[acyl-carrier protein] + NAD+ <=> trans-Dodec-2-enoyl-[acp] + NADH + H+ (R04724, EC 1.3.1.9). Catalysed by enoyl-[acyl-carrier protein] reductase I: LMT64_06125. Alternatively: Dodecanoyl-[acyl-carrier protein] + NADP+ <=> trans-Dodec-2-enoyl-[acp] + NADPH + H+ (R04725, EC 1.3.1.10). Catalysed by enoyl-[acyl-carrier protein] reductase I: LMT64_06125.
(21) Dodecanoyl-[acyl-carrier protein] + Malonyl-[acyl-carrier protein] => 3-Oxotetradecanoyl-[acp]. Dodecanoyl-[acyl-carrier protein] + Malonyl-[acyl-carrier protein] <=> 3-Oxotetradecanoyl-[acp] + CO2 + Acyl-carrier protein (R04726, EC 2.3.1.179). Catalysed by 3-oxoacyl-[acyl-carrier-protein] synthase II: fabF.
(22) 3-Oxotetradecanoyl-[acp] <=> (3R)-3-Hydroxytetradecanoyl-[acyl-carrier protein]. (3R)-3-Hydroxytetradecanoyl-[acyl-carrier protein] + NADP+ <=> 3-Oxotetradecanoyl-[acp] + NADPH + H+ (R04566, EC 1.1.1.100). Catalysed by 3-oxoacyl-[acyl-carrier protein] reductase: LMT64_03530, fabG.
(23) (3R)-3-Hydroxytetradecanoyl-[acyl-carrier protein] <=> trans-Tetradec-2-enoyl-[acp]. (3R)-3-Hydroxytetradecanoyl-[acyl-carrier protein] <=> trans-Tetradec-2-enoyl-[acp] + H2O (R04568, EC 4.2.1.59). Catalysed by 3-hydroxyacyl-[acyl-carrier-protein] dehydratase: fabZ.
(24) trans-Tetradec-2-enoyl-[acp] <=> Tetradecanoyl-[acp]. Tetradecanoyl-[acp] + NAD+ <=> trans-Tetradec-2-enoyl-[acp] + NADH + H+ (R04966, EC 1.3.1.9). Catalysed by enoyl-[acyl-carrier protein] reductase I: LMT64_06125. Alternatively: Tetradecanoyl-[acp] + NADP+ <=> trans-Tetradec-2-enoyl-[acp] + NADPH + H+ (R04967, EC 1.3.1.10). Catalysed by enoyl-[acyl-carrier protein] reductase I: LMT64_06125.
(25) Tetradecanoyl-[acp] + Malonyl-[acyl-carrier protein] => 3-Oxohexadecanoyl-[acp]. Tetradecanoyl-[acp] + Malonyl-[acyl-carrier protein] <=> 3-Oxohexadecanoyl-[acp] + CO2 + Acyl-carrier protein (R04968, EC 2.3.1.179). Catalysed by 3-oxoacyl-[acyl-carrier-protein] synthase II: fabF.
(26) 3-Oxohexadecanoyl-[acp] <=> (3R)-3-Hydroxypalmitoyl-[acyl-carrier protein]. (3R)-3-Hydroxypalmitoyl-[acyl-carrier protein] + NADP+ <=> 3-Oxohexadecanoyl-[acp] + NADPH + H+ (R04543, EC 1.1.1.100). Catalysed by 3-oxoacyl-[acyl-carrier protein] reductase: LMT64_03530, fabG.
(27) (3R)-3-Hydroxypalmitoyl-[acyl-carrier protein] <=> trans-Hexadec-2-enoyl-[acp]. (3R)-3-Hydroxypalmitoyl-[acyl-carrier protein] <=> trans-Hexadec-2-enoyl-[acp] + H2O (R04544, EC 4.2.1.59). Catalysed by 3-hydroxyacyl-[acyl-carrier-protein] dehydratase: fabZ.
(28) trans-Hexadec-2-enoyl-[acp] <=> Hexadecanoyl-[acp]. Hexadecanoyl-[acp] + NAD+ <=> trans-Hexadec-2-enoyl-[acp] + NADH + H+ (R04969, EC 1.3.1.9). Catalysed by enoyl-[acyl-carrier protein] reductase I: LMT64_06125. Alternatively: Hexadecanoyl-[acp] + NADP+ <=> trans-Hexadec-2-enoyl-[acp] + NADPH + H+ (R04970, EC 1.3.1.10). Catalysed by enoyl-[acyl-carrier protein] reductase I: LMT64_06125.

Reaction sequence 2 (genes listed for only part of it):
(1) Acetyl-CoA <=> Malonyl-CoA. ATP + Acetyl-CoA + HCO3- <=> ADP + Orthophosphate + Malonyl-CoA (R00742, EC 6.4.1.2). Catalysed by acetyl-CoA carboxylase, biotin carboxylase subunit: accC (LMT64_06300); acetyl-CoA carboxylase carboxyl transferase subunit alpha: LMT64_06725; acetyl-CoA carboxylase carboxyl transferase subunit beta: accD (LMT64_06730); acetyl-CoA carboxylase biotin carboxyl carrier protein: accB (LMT64_06305).
(2) Malonyl-CoA => Malonyl-[acyl-carrier protein]. Malonyl-CoA + Acyl-carrier protein <=> CoA + Malonyl-[acyl-carrier protein] (R01626, EC 2.3.1.39). Catalysed by [acyl-carrier-protein] S-malonyltransferase: fabD (LMT64_08310).
(3) From the substrate of step 1: Acetyl-CoA => Acetyl-[acyl-carrier protein]. Reaction R01624. No gene is listed for this step.
(4) Acetyl-[acyl-carrier protein] + Malonyl-[acyl-carrier protein] => Acetoacetyl-[acp]. Reaction R04355 (fabF), as in step 1 of reaction sequence 1.
* Alternative to steps 3-4: Acetyl-CoA + Malonyl-[acyl-carrier protein] => Acetoacetyl-[acp]. Acetyl-CoA + Malonyl-[acyl-carrier protein] <=> Acetoacetyl-[acp] + CoA + CO2 (R10707, EC 2.3.1.180). Catalysed by 3-oxoacyl-[acyl-carrier-protein] synthase III: LMT64_08305.

Further reactions:
* Hexadecanoic acid => Palmitoyl-CoA. ATP + Hexadecanoic acid + CoA <=> AMP + Palmitoyl-CoA + Diphosphate (R01280, EC 6.2.1.3). Catalysed by long-chain-fatty-acid---CoA ligase: LMT64_03850.
* Acyl-[acyl-carrier protein] + Malonyl-[acyl-carrier protein] => 3-Oxoacyl-[acyl-carrier protein]. Acyl-[acyl-carrier protein] + Malonyl-[acyl-carrier protein] <=> 3-Oxoacyl-[acyl-carrier protein] + CO2 + Acyl-carrier protein (R02768, EC 2.3.1.179). Catalysed by 3-oxoacyl-[acyl-carrier-protein] synthase II: fabF.
* 3-Oxoacyl-[acyl-carrier protein] <=> (3R)-3-Hydroxyacyl-[acyl-carrier protein]. (3R)-3-Hydroxyacyl-[acyl-carrier protein] + NADP+ <=> 3-Oxoacyl-[acyl-carrier protein] + NADPH + H+ (R02767, EC 1.1.1.100). Catalysed by 3-oxoacyl-[acyl-carrier protein] reductase: LMT64_03530, fabG.
* (3R)-3-Hydroxyacyl-[acyl-carrier protein] <=> trans-2,3-Dehydroacyl-[acyl-carrier protein]. (3R)-3-Hydroxyacyl-[acyl-carrier protein] <=> trans-2,3-Dehydroacyl-[acyl-carrier protein] + H2O (R10208, EC 4.2.1.59). Catalysed by 3-hydroxyacyl-[acyl-carrier-protein] dehydratase: fabZ.
* trans-2,3-Dehydroacyl-[acyl-carrier protein] <=> Acyl-[acyl-carrier protein]. Acyl-[acyl-carrier protein] + NAD+ <=> trans-2,3-Dehydroacyl-[acyl-carrier protein] + NADH + H+ (R01403, EC 1.3.1.9). Catalysed by enoyl-[acyl-carrier protein] reductase I: LMT64_06125.
* trans-2,3-Dehydroacyl-[acyl-carrier protein] <=> Acyl-[acyl-carrier protein]. Acyl-[acyl-carrier protein] + NADP+ <=> trans-2,3-Dehydroacyl-[acyl-carrier protein] + NADPH + H+ (R01404, EC 1.3.1.10). Catalysed by enoyl-[acyl-carrier protein] reductase I: LMT64_06125.
* Hexadecanoyl-[acp] + Malonyl-[acyl-carrier protein] => 3-Oxostearoyl-[acp]. Hexadecanoyl-[acp] + Malonyl-[acyl-carrier protein] <=> 3-Oxostearoyl-[acp] + Acyl-carrier protein + CO2 (R07762, EC 2.3.1.179). Catalysed by 3-oxoacyl-[acyl-carrier-protein] synthase II: fabF.
* 3-Oxostearoyl-[acp] <=> (3R)-3-Hydroxyoctadecanoyl-[acyl-carrier protein]. 3-Oxostearoyl-[acp] + NADPH + H+ <=> (3R)-3-Hydroxyoctadecanoyl-[acyl-carrier protein] + NADP+ (R07763, EC 1.1.1.100). Catalysed by 3-oxoacyl-[acyl-carrier protein] reductase: LMT64_03530, fabG.
* (3R)-3-Hydroxyoctadecanoyl-[acyl-carrier protein] <=> (2E)-Octadecenoyl-[acp]. (3R)-3-Hydroxyoctadecanoyl-[acyl-carrier protein] <=> (2E)-Octadecenoyl-[acp] + H2O (R07764, EC 2.3.1.-, 4.2.1.-). Catalysed by 3-hydroxyacyl-[acyl-carrier-protein] dehydratase: fabZ.
* (2E)-Octadecenoyl-[acp] <=> Octadecanoyl-[acyl-carrier protein]. (2E)-Octadecenoyl-[acp] + NADH + H+ <=> Octadecanoyl-[acyl-carrier protein] + NAD+ (R07765, EC 1.3.1.9). Catalysed by enoyl-[acyl-carrier protein] reductase I: LMT64_06125.
* Long-chain fatty acid => Long-chain acyl-CoA. ATP + Long-chain fatty acid + CoA <=> AMP + Diphosphate + Long-chain acyl-CoA (R00390, EC 6.2.1.3). Catalysed by long-chain-fatty-acid---CoA ligase: LMT64_03850.

Other genes on the map:
* acpP (LMT64_08320): acyl carrier protein [K02078]

Compounds on the reference map, across all species:
Acetyl-CoA; Malonyl-CoA; Palmitoyl-CoA; Acyl-[acyl-carrier protein]; Acyl-carrier protein; Hexadecanoic acid; Malonate; Long-chain fatty acid; 3-Oxoacyl-[acyl-carrier protein]; trans-2,3-Dehydroacyl-[acyl-carrier protein]; (9Z)-Octadecenoic acid; Oleoyl-[acyl-carrier protein]; Malonyl-[acyl-carrier protein]; (3R)-3-Hydroxyacyl-[acyl-carrier protein]; Octadecanoic acid; Decanoic acid; Dodecanoic acid; Long-chain acyl-CoA; Acetyl-[acyl-carrier protein]; Octadecanoyl-[acyl-carrier protein]; cis-Dec-3-enoyl-[acp]; But-2-enoyl-[acyl-carrier protein]; (3R)-3-Hydroxybutanoyl-[acyl-carrier protein]; (3R)-3-Hydroxydecanoyl-[acyl-carrier protein]; (3R)-3-Hydroxyoctanoyl-[acyl-carrier protein]; (3R)-3-Hydroxypalmitoyl-[acyl-carrier protein]; (3R)-3-Hydroxytetradecanoyl-[acyl-carrier protein]; Dodecanoyl-[acyl-carrier protein]; Acetoacetyl-[acp]; Butyryl-[acp]; 3-Oxohexanoyl-[acp]; (3R)-3-Hydroxyhexanoyl-[acyl-carrier protein]; trans-Hex-2-enoyl-[acp]; Hexanoyl-[acp]; 3-Oxooctanoyl-[acp]; trans-Oct-2-enoyl-[acp]; Octanoyl-[acp]; 3-Oxodecanoyl-[acp]; trans-Dec-2-enoyl-[acp]; Decanoyl-[acp]; 3-Oxododecanoyl-[acp]; (3R)-3-Hydroxydodecanoyl-[acyl-carrier protein]; trans-Dodec-2-enoyl-[acp]; 3-Oxotetradecanoyl-[acp]; trans-Tetradec-2-enoyl-[acp]; Tetradecanoyl-[acp]; 3-Oxohexadecanoyl-[acp]; trans-Hexadec-2-enoyl-[acp]; Hexadecanoyl-[acp]; Octanoic acid; Tetradecanoic acid; (9Z)-Hexadecenoic acid; 3-Oxostearoyl-[acp]; (3R)-3-Hydroxyoctadecanoyl-[acyl-carrier protein]; (2E)-Octadecenoyl-[acp]; Hexadecenoyl-[acyl-carrier protein]; Long-chain acyl-[acyl-carrier protein]; n-7 Unsaturated acyl-[acyl-carrier protein]

Name of this pathway: Fatty acid biosynthesis - Deinococcus radiophilus
KEGG pathway drd00061
Class: Metabolism > Lipid metabolism

Modules complete in this genome:
* beta-Oxidation, acyl-CoA synthesis (M00086)
* Fatty acid biosynthesis, initiation (M00082)
* Fatty acid biosynthesis, elongation (M00083)

Related pathways:
* Citrate cycle (TCA cycle); Fatty acid degradation; beta-Alanine metabolism; Glycerolipid metabolism; Glycerophospholipid metabolism; Pyruvate metabolism; Lipoic acid metabolism
